Arginine and proline metabolism - Nostocoides sp. HKS02
KEGG pathway teh00330
Organism: Nostocoides sp. HKS02 (Prokaryotes > Bacteria > Actinomycetota > Nostocoides)
The steps and any description are KEGG's general ones. This genome's genes are matched to them by orthology.
Class: Metabolism > Amino acid metabolism

[Proline biosynthesis, glutamate => proline (module M00015, complete in this genome)]
Step 1: L-Glutamate => L-Glutamyl 5-phosphate. ATP + L-Glutamate <=> ADP + L-Glutamyl 5-phosphate (R00239, EC 2.7.2.11). Catalysed by glutamate 5-kinase: GKE56_07515.
Step 2: L-Glutamyl 5-phosphate => L-Glutamate 5-semialdehyde. L-Glutamate 5-semialdehyde + Orthophosphate + NADP+ <=> L-Glutamyl 5-phosphate + NADPH + H+ (R03313, EC 1.2.1.41). Catalysed by glutamate-5-semialdehyde dehydrogenase: GKE56_07505.
Step 3: L-Glutamate 5-semialdehyde <=> (S)-1-Pyrroline-5-carboxylate. L-Glutamate 5-semialdehyde <=> (S)-1-Pyrroline-5-carboxylate + H2O (R03314). Non-enzymatic.
Step 4: (S)-1-Pyrroline-5-carboxylate <=> L-Proline. L-Proline + NADP+ <=> (S)-1-Pyrroline-5-carboxylate + NADPH + H+ (R01251, EC 1.5.1.2). Catalysed by pyrroline-5-carboxylate reductase: proC (GKE56_11125).

[Proline degradation, proline => glutamate (module M00970, complete in this genome)]
Step 1: L-Proline => (S)-1-Pyrroline-5-carboxylate. L-Proline + Quinone <=> (S)-1-Pyrroline-5-carboxylate + Hydroquinone (R01253, EC 1.5.5.2). Catalysed by proline dehydrogenase: GKE56_11130.
Step 2: (S)-1-Pyrroline-5-carboxylate <=> L-Glutamate 5-semialdehyde. L-Glutamate 5-semialdehyde <=> (S)-1-Pyrroline-5-carboxylate + H2O (R03314). Non-enzymatic.
Step 3: L-Glutamate 5-semialdehyde => L-Glutamate. L-Glutamate 5-semialdehyde + NADP+ + H2O <=> L-Glutamate + NADPH + H+ (R13148, EC 1.2.1.88). Catalysed by 1-pyrroline-5-carboxylate dehydrogenase: pruA (GKE56_01210).

[GABA biosynthesis, eukaryotes, putrescine => GABA (module M00135, partly present)]
Step 1: Putrescine => N-Acetylputrescine. Reaction R01156. No gene is listed for this step.
Step 2: N-Acetylputrescine => N4-Acetylaminobutanal. N-Acetylputrescine + H2O + Oxygen <=> N4-Acetylaminobutanal + Ammonia + Hydrogen peroxide (R04025, EC 1.4.3.4). Catalysed by monoamine oxidase: GKE56_08995.
Step 3: N4-Acetylaminobutanal => 4-Acetamidobutanoate. N4-Acetylaminobutanal + NAD+ + H2O <=> 4-Acetamidobutanoate + NADH + H+ (R05050, EC 1.2.1.3). Catalysed by aldehyde dehydrogenase (NAD+): GKE56_00430.
Step 4: 4-Acetamidobutanoate => 4-Aminobutanoate. Reaction R01987. No gene is listed for this step.

[Further reactions]
Agmatine => Putrescine. Agmatine + H2O <=> Putrescine + Urea (R01157, EC 3.5.3.11). Catalysed by agmatinase: speB (GKE56_07785).
(S)-1-Pyrroline-5-carboxylate <=> L-Proline. L-Proline + NAD+ <=> (S)-1-Pyrroline-5-carboxylate + NADH + H+ (R01248, EC 1.5.1.2). Catalysed by pyrroline-5-carboxylate reductase: proC.
4-Guanidinobutanamide => 4-Guanidinobutanoate. 4-Guanidinobutanamide + H2O <=> 4-Guanidinobutanoate + Ammonia (R03180, EC 3.5.1.4). Catalysed by amidase: GKE56_07040, GKE56_14135.
4-Aminobutyraldehyde => 4-Aminobutanoate. 4-Aminobutyraldehyde + NADP+ + H2O <=> 4-Aminobutanoate + NADPH + H+ (R01986, EC 1.2.1.3). Catalysed by aldehyde dehydrogenase (NAD+): GKE56_00430.
4-Aminobutyraldehyde => 4-Aminobutanoate. 4-Aminobutyraldehyde + NAD+ + H2O <=> 4-Aminobutanoate + NADH + H+ (R02549, EC 1.2.1.3). Catalysed by aldehyde dehydrogenase (NAD+): GKE56_00430.
N-Methylhydantoin <=> N-Carbamoylsarcosine. ATP + N-Methylhydantoin + 2 H2O <=> ADP + Orthophosphate + N-Carbamoylsarcosine (R03187, EC 3.5.2.14). Catalysed by N-methylhydantoinase A: GKE56_14090, GKE56_00125; N-methylhydantoinase B: GKE56_00120.
L-Glutamate 5-semialdehyde => L-Glutamate. L-Glutamate 5-semialdehyde + NAD+ + H2O <=> L-Glutamate + NADH + H+ (R00245, EC 1.2.1.88). Catalysed by 1-pyrroline-5-carboxylate dehydrogenase: pruA.
(S)-1-Pyrroline-5-carboxylate => L-Glutamate. (S)-1-Pyrroline-5-carboxylate + NAD+ + 2 H2O <=> L-Glutamate + NADH + H+ (R00707, EC 1.2.1.88). Catalysed by 1-pyrroline-5-carboxylate dehydrogenase: pruA.
L-1-Pyrroline-3-hydroxy-5-carboxylate => Hydroxyproline. Hydroxyproline + NAD+ <=> L-1-Pyrroline-3-hydroxy-5-carboxylate + NADH + H+ (R03291, EC 1.5.1.2). Catalysed by pyrroline-5-carboxylate reductase: proC.
L-1-Pyrroline-3-hydroxy-5-carboxylate => Hydroxyproline. Hydroxyproline + NADP+ <=> L-1-Pyrroline-3-hydroxy-5-carboxylate + NADPH + H+ (R03293, EC 1.5.1.2). Catalysed by pyrroline-5-carboxylate reductase: proC.
L-4-Hydroxyglutamate semialdehyde => L-erythro-4-Hydroxyglutamate. L-erythro-4-Hydroxyglutamate + NADH + H+ <=> L-4-Hydroxyglutamate semialdehyde + NAD+ + H2O (R05051, EC 1.2.1.88). Catalysed by 1-pyrroline-5-carboxylate dehydrogenase: pruA.
L-1-Pyrroline-3-hydroxy-5-carboxylate => L-erythro-4-Hydroxyglutamate. L-1-Pyrroline-3-hydroxy-5-carboxylate + NAD+ + 2 H2O <=> L-erythro-4-Hydroxyglutamate + NADH + H+ (R04444, EC 1.2.1.88). Catalysed by 1-pyrroline-5-carboxylate dehydrogenase: pruA.
L-1-Pyrroline-3-hydroxy-5-carboxylate => L-erythro-4-Hydroxyglutamate. L-1-Pyrroline-3-hydroxy-5-carboxylate + NADP+ + 2 H2O <=> L-erythro-4-Hydroxyglutamate + NADPH + H+ (R04445, EC 1.2.1.88). Catalysed by 1-pyrroline-5-carboxylate dehydrogenase: pruA.

[Other genes on the map]
speB (GKE56_13900): agmatinase [K25365; EC 3.5.3.7, 3.5.3.10]

[Modules complete in this genome]
Proline biosynthesis, glutamate => proline (M00015)
Proline degradation, proline => glutamate (M00970)
